A KEGG organism pathway
Organism: Terasakiella halodenitrificans LRMN1-isolate (Prokaryotes > Bacteria > Alphaproteobacteria > Rhodospirillales)
Derived from the reference map by orthology, which does not show that the pathway is active here.
Only part of this genome's gene assignments is listed here.

[Reactions]
N-Acetyl-alpha-D-glucosamine 1-phosphate => UDP-N-acetyl-alpha-D-glucosamine. UTP + N-Acetyl-alpha-D-glucosamine 1-phosphate <=> Diphosphate + UDP-N-acetyl-alpha-D-glucosamine (R00416, EC 2.7.7.23). Catalysed by bifunctional UDP-N-acetylglucosamine pyrophosphorylase / glucosamine-1-phosphate N-acetyltransferase: glmU (ACNI26_16105).

This pathway is O-Antigen nucleotide sugar biosynthesis - Terasakiella halodenitrificans LRMN1-isolate.
KEGG pathway thaf00541
Class: Metabolism > Glycan biosynthesis and metabolism
